Organism: Digitaria exilis
Source: MapMan bin assignment (PLAZA 5.0)

Genes assigned to this bin (1):
- Dexi1A01G0022270

MapMan bin: Amino acid metabolism > biosynthesis > pyruvate family > pyruvate-derived amino acids > leucine > isopropylmalate isomerase heterodimer > small subunit
Identifier: 4.1.3.2.5.2.2
Parent bin: Amino acid metabolism > biosynthesis > pyruvate family > pyruvate-derived amino acids > leucine > isopropylmalate isomerase heterodimer
